A pathway in Canis familiaris.

Steps of the pathway (the order is not curated; it follows the arrows of the diagram):
1. Fatty acids leads to [Mitochondrial long chain fatty acid beta-oxidation] [mitochondrial matrix]
2. [Mitochondrial long chain fatty acid beta-oxidation] [mitochondrial matrix] leads to Acetyl-CoA [mitochondrial matrix]
3. Acetyl-CoA [mitochondrial matrix] <=> Acetoacetyl-CoA [mitochondrial matrix] (also taking part, side not shown in the drawing: CoASH [mitochondrial matrix]; catalysed by ACAT1 [mitochondrial matrix]; linked disease: Methylacetoacetyl- CoA thiolase deficiency; Rhea 21039)
4. Acetyl-CoA [mitochondrial matrix] leads to [Tricarboxylic acid cycle] [mitochondrial matrix]
5. Acetoacetyl-CoA [mitochondrial matrix] leads to Pyruvate metabolism [mitochondrial matrix] (dashed line)
6. Acetoacetyl-CoA [mitochondrial matrix] leads to Fatty acid metabolism [mitochondrial matrix] (dashed line)
7. Acetoacetyl-CoA [mitochondrial matrix] leads to [Mevalonate biosynthesis] [mitochondrial matrix] (dashed line)
8. Acetoacetyl-CoA [mitochondrial matrix] + Acetyl-CoA [mitochondrial matrix] is converted to 3-hydroxy-3-methylglutaryl-coenzyme A [mitochondrial matrix] + H⁺ [mitochondrial matrix] + Coenzyme A [mitochondrial matrix] (catalysed by HMGCS2 [mitochondrial matrix]; linked disease: 3-Hydroxy-3- methylglutaryl-CoA synthase deficiency; Rhea 10189; [PMID:14769483])
9. Acetoacetyl-CoA [mitochondrial matrix] is converted to Acetoacetate [mitochondrial matrix] (catalysed by OXCT1 [mitochondrial matrix]; linked disease: SCOT deficiency; Rhea 25482; [PMID:14769483])
10. [Mevalonate biosynthesis] [mitochondrial matrix] leads to [Glycosylation] (dashed line)
11. 3-hydroxy-3-methylglutaryl-coenzyme A [mitochondrial matrix] <-> [Sterol biosynthesis] [mitochondrial matrix] (dashed line)
12. 3-hydroxy-3-methylglutaryl-coenzyme A [mitochondrial matrix] is converted to Acetyl-CoA [mitochondrial matrix] + Acetoacetate [mitochondrial matrix] (catalysed by HMGCL [mitochondrial matrix]; linked disease: 3-Hydroxy-3-methylglutaryl-CoA lyase deficiency; Rhea 24405)
13. Acetoacetate [mitochondrial matrix] <=> 3-hydroxybutyric acid [mitochondrial matrix] (also taking part, side not shown in the drawing: NAD+ [mitochondrial matrix], NADH [mitochondrial matrix]; catalysed by BDH1 [mitochondrial matrix]; Rhea 20524)
14. Acetoacetate [mitochondrial matrix] + H⁺ [mitochondrial matrix] is converted to Acetone + Carbon dioxide (Rhea 19730)
15. Leucine leads to [Leucine, isoleucine and valine metabolism]
16. [Leucine, isoleucine and valine metabolism] leads to 3-hydroxy-3-methylglutaryl-coenzyme A [mitochondrial matrix]
17. [Glycolysis] [mitochondrial matrix] leads to Acetyl-CoA [mitochondrial matrix] (dashed line)

Gene products (5): HMGCL, ACAT1, OXCT1, BDH1, HMGCS2

Small molecules: Acetoacetyl-CoA (CHEBI:15345), Coenzyme A (CHEBI:15346), 3-hydroxybutyric acid (ChEBI 20067), Acetyl-CoA (CHEBI:57288), Acetoacetate (CHEBI:13705), Acetone (CHEBI:15347), Leucine (CHEBI:15603), CoASH (CHEBI:15346), Fatty acids (CHEBI:35366), NAD+ (CHEBI:15846), 3-hydroxy-3-methylglutaryl-coenzyme A (CHEBI:11814), H⁺ (CHEBI:15378), NADH (CHEBI:16908), Carbon dioxide (CHEBI:16526)

This is the pathway: Disorders in ketone body synthesis
Organism: Canis familiaris. WikiPathways WP5175.
This pathway was inferred from Homo sapiens pathway WP5175.gpml (WP5175_r140669) with a 100.0% conversion rate.
Classified as: 3-hydroxy-3-methylglutaryl-CoA lyase deficiency pathway; disease pathway; native cell; beta-ketothiolase deficiency; classic metabolic pathway; ketone bodies metabolic pathway; citric acid cycle pathway; fatty acid metabolic pathway

Ketone bodies, acetoacetate and (beta)3-hydroxybutyric acid, are produced in times of hunger/starvation. The compounds are water-soluble (and also include the spontaneous breakdown product of acetoacetate, acetone). All ketone bodies are by-products when fatty acids are broken down for energy in the liver and kidneys, and used as energy source for the heart and brain.

Ketogenesis can be impeded by inborn errors of metabolism such as Methylacetoacetyl-CoA thiolase deficiency, 3-hydroxy-3-methylglutaryl-CoA synthase deficiency and 3-hydroxy-3-methylglutaryl-CoA lyase deficiency. 
In this pathway ketogenesis is visualised and linked to the different diseases. Ketogenesis can derive from leucine metabolism and fatty acid beta-oxidation and happens in the mitochondria. The enzymes ACAT1, HMGCS2, HMGCL and BDH1 play an important role during this proces. 
This pathway is based on chapter 23 of the book of Blau et al. (ISBN 3642403360 (978-3642403361)), Figures 23.1 and 23.2.

For the ketolysis pathway see: WP5195

Linked pathways: Sterol biosynthesis; Glycolysis; Glycosylation; Tricarboxylic acid cycle; Mitochondrial long chain fatty acid beta-oxidation; Leucine, isoleucine and valine metabolism; Mevalonate biosynthesis
Diagram labels: Cytosol; Legend; Disease; Metabolite; Protein; Pathway; Conversion; Catalysis; Connection to disease; Mitochondrial matrix; Connection to pathway
Notes on components:
- [Sterol biosynthesis]: [PMID:14769483]
- ACAT1: In the book by Blau et al. referred to as MAT ; [PMID:14769483]
- OXCT1: [PMID:14769483]
- [Glycolysis]: [PMID:14769483]
- Acetoacetyl-CoA: [PMID:14769483]
- 3-hydroxybutyric acid: aka 3HB [PMID:14769483]
- BDH1: In the book by Blau et al. they use the abbriviation 3HBD; [PMID:14769483]
- Acetyl-CoA: [PMID:14769483]
- HMGCS2: [PMID:14769483]
- Acetoacetate: [PMID:14769483]
- 3-hydroxy-3-methylglutaryl-coenzyme A: [PMID:14769483]
- [Mitochondrial long chain fatty acid beta-oxidation]: [PMID:14769483]
References:
- Morris, AMM (2012) Inborn metabolic diseases ISBN: 978-3-642-15720-2. ISBN 978-3-642-15720-2
- Blau, Nenad et al. (2014) Physician's Guide to the Diagnosis, Treatment, and Follow-Up of Inherited Metabolic Diseases 978-3-642-40337-8. DOI 10.1007/978-3-642-40337-8